Ubiquinone biosynthesis in Photobacterium frigidiphilum

Class: Cofactor biosynthesis. Proteins placed by automatic annotation (unreviewed entries).

Member: chorismate lyase (EC 4.1.3.40). Genes: ubiC (C9J12_06570, A0A2T3JL80)
  chorismate = 4-hydroxybenzoate + pyruvate [RHEA:16505]
Member: 4-hydroxybenzoate polyprenyltransferase (EC 2.5.1.39). Genes: ubiA (C9J12_06575, A0A2T3JL92)
  all-trans-octaprenyl diphosphate + 4-hydroxybenzoate = 4-hydroxy-3-(all-trans-octaprenyl)benzoate + diphosphate [RHEA:27782]
Member: 2-methoxy-6-polyprenyl-1,4-benzoquinol methylase (EC 2.1.1.201); demethylmenaquinone methyltransferase (EC 2.1.1.163). Genes: ubiE (C9J12_06325, A0A2T3JL42)
  a 2-methoxy-6-(all-trans-polyprenyl)benzene-1,4-diol + S-adenosyl-L-methionine = a 5-methoxy-2-methyl-3-(all-trans-polyprenyl)benzene-1,4-diol + S-adenosyl-L-homocysteine + H(+) [RHEA:28286]
  a 2-demethylmenaquinol + S-adenosyl-L-methionine = a menaquinol + S-adenosyl-L-homocysteine + H(+) [RHEA:42640]
Member: 3-demethylubiquinol 3-O-methyltransferase (EC 2.1.1.64); 2-polyprenyl-6-hydroxyphenol methylase (EC 2.1.1.222). Genes: ubiG (C9J12_11320, A0A2T3JI35)
  a 3-demethylubiquinol + S-adenosyl-L-methionine = a ubiquinol + S-adenosyl-L-homocysteine + H(+) [RHEA:44380]
  a 3-(all-trans-polyprenyl)benzene-1,2-diol + S-adenosyl-L-methionine = a 2-methoxy-6-(all-trans-polyprenyl)phenol + S-adenosyl-L-homocysteine + H(+) [RHEA:31411]
Other members. Genes: ubiF (C9J12_27440, A0A2T3J6T9), C9J12_20400 (A0A2T3JB17), C9J12_20405 (A0A2T3JB49), C9J12_18355 (A0A2T3JC34), ubiU (C9J12_17380, A0A2T3JCZ3), ubiV (C9J12_17375, A0A2T3JD00), ubiT (C9J12_17390, A0A2T3JD15), ubiK (C9J12_06185, A0A2T3JL61), ubiJ (C9J12_06330, A0A2T3JLC3), ubiB (C9J12_06335, A0A2T3JLS4)
